A KEGG organism pathway
Organism: Aminobacter aminovorans (Prokaryotes > Bacteria > Alphaproteobacteria > Aminobacter)
The steps and any description are KEGG's general ones. This genome's genes are matched to them by orthology.

Reaction sequence 1 (genes listed for only part of it):
(1) Chorismate <=> 4-Hydroxybenzoate. Reaction R01302. No gene is listed for this step.
(2) 4-Hydroxybenzoate + all-trans-Polyprenyl diphosphate => 4-Hydroxy-3-polyprenylbenzoate. all-trans-Polyprenyl diphosphate + 4-Hydroxybenzoate <=> 4-Hydroxy-3-polyprenylbenzoate + Diphosphate (R05000, EC 2.5.1.39). Catalysed by 4-hydroxybenzoate polyprenyltransferase: AA2016_4869.
(3) 4-Hydroxy-3-polyprenylbenzoate => 2-Polyprenylphenol. 2-Polyprenylphenol + CO2 <=> 4-Hydroxy-3-polyprenylbenzoate (R04985, EC 4.1.1.98). Catalysed by 4-hydroxy-3-polyprenylbenzoate decarboxylase: AA2016_5018; flavin prenyltransferase: AA2016_1198, AA2016_4959, AA2016_5017.
(4) 2-Polyprenylphenol => 2-Polyprenyl-6-hydroxyphenol. 2-Polyprenylphenol + Prephenate + Acceptor <=> 2-Polyprenyl-6-hydroxyphenol + Phenylpyruvate + CO2 + Reduced acceptor (R13439, EC 1.97.1.15). Catalysed by 2-(all-trans-polyprenyl)phenol 6-hydroxylase (prephenate) UbiU: AA2016_5020; 2-(all-trans-polyprenyl)phenol 6-hydroxylase (prephenate) UbiV: AA2016_5021.
(5) 2-Polyprenyl-6-hydroxyphenol => 2-Polyprenyl-6-methoxyphenol. 2-Polyprenyl-6-hydroxyphenol + S-Adenosyl-L-methionine <=> 2-Polyprenyl-6-methoxyphenol + S-Adenosyl-L-homocysteine (R08769, EC 2.1.1.222). Catalysed by 2-polyprenyl-6-hydroxyphenyl methylase / 3-demethylubiquinone-9 3-methyltransferase: AA2016_1804.
(6) 2-Polyprenyl-6-methoxyphenol => 2-Methoxy-6-all-trans-polyprenyl-1,4-benzoquinol. 2-Polyprenyl-6-methoxyphenol + Prephenate + Acceptor <=> 2-Methoxy-6-all-trans-polyprenyl-1,4-benzoquinol + Phenylpyruvate + CO2 + Reduced acceptor (R13440, EC 1.97.1.15). Catalysed by 2-(all-trans-polyprenyl)phenol 6-hydroxylase (prephenate) UbiU: AA2016_5020; 2-(all-trans-polyprenyl)phenol 6-hydroxylase (prephenate) UbiV: AA2016_5021.
(7) 2-Methoxy-6-all-trans-polyprenyl-1,4-benzoquinol => 5-Methoxy-2-methyl-3-(all-trans-polyprenyl)benzene-1,4-diol. S-Adenosyl-L-methionine + 2-Methoxy-6-all-trans-polyprenyl-1,4-benzoquinol <=> S-Adenosyl-L-homocysteine + 5-Methoxy-2-methyl-3-(all-trans-polyprenyl)benzene-1,4-diol (R09737, EC 2.1.1.201). Catalysed by demethylmenaquinone methyltransferase / 2-methoxy-6-polyprenyl-1,4-benzoquinol methylase: AA2016_0120.
(8) 5-Methoxy-2-methyl-3-(all-trans-polyprenyl)benzene-1,4-diol => 3-Demethylubiquinol. 5-Methoxy-2-methyl-3-(all-trans-polyprenyl)benzene-1,4-diol + Prephenate + Acceptor <=> 3-Demethylubiquinol + Phenylpyruvate + CO2 + Reduced acceptor (R13441, EC 1.97.1.15). Catalysed by 2-(all-trans-polyprenyl)phenol 6-hydroxylase (prephenate) UbiU: AA2016_5020; 2-(all-trans-polyprenyl)phenol 6-hydroxylase (prephenate) UbiV: AA2016_5021.
(9) 3-Demethylubiquinol => Ubiquinol. S-Adenosyl-L-methionine + 3-Demethylubiquinol <=> S-Adenosyl-L-homocysteine + Ubiquinol (R12657, EC 2.1.1.64). Catalysed by 2-polyprenyl-6-hydroxyphenyl methylase / 3-demethylubiquinone-9 3-methyltransferase: AA2016_1804.

Further reactions:
  2-Succinylbenzoyl-CoA <=> 1,4-Dihydroxy-2-naphthoyl-CoA. 2-Succinylbenzoyl-CoA <=> 1,4-Dihydroxy-2-naphthoyl-CoA + H2O (R07263, EC 4.1.3.36). Catalysed by naphthoate synthase: AA2016_6384.
  Demethylmenaquinol => Menaquinol. Demethylmenaquinol + S-Adenosyl-L-methionine <=> Menaquinol + S-Adenosyl-L-homocysteine (R09736, EC 2.1.1.163). Catalysed by demethylmenaquinone methyltransferase / 2-methoxy-6-polyprenyl-1,4-benzoquinol methylase: AA2016_0120.
  2-Polyprenyl-6-methoxyphenol => 2-Methoxy-6-all-trans-polyprenyl-1,4-benzoquinol. 2-Polyprenyl-6-methoxyphenol + Oxygen <=> 2-Methoxy-6-all-trans-polyprenyl-1,4-benzoquinol + H2O (R12658, EC 1.14.13.-). Catalysed by 2-octaprenyl-6-methoxyphenol hydroxylase: AA2016_1014, AA2016_3695.
  Phylloquinone => Phylloquinol. Phylloquinone + NADH + H+ <=> Phylloquinol + NAD+ (R03816, EC 1.6.5.2). Catalysed by NAD(P)H dehydrogenase (quinone): AA2016_4619; NAD(P)H dehydrogenase (quinone): AA2016_1949, AA2016_3265, AA2016_6084.
  Menaquinone => Menaquinol. Menaquinone + H+ + NADH <=> Menaquinol + NAD+ (R02964, EC 1.6.5.2). Catalysed by NAD(P)H dehydrogenase (quinone): AA2016_4619; NAD(P)H dehydrogenase (quinone): AA2016_1949, AA2016_3265, AA2016_6084.
  3-(4-Hydroxyphenyl)pyruvate => Homogentisate. 3-(4-Hydroxyphenyl)pyruvate + Oxygen <=> Homogentisate + CO2 (R02521, EC 1.13.11.27). Catalysed by 4-hydroxyphenylpyruvate dioxygenase: AA2016_5829.
  4-Hydroxybenzoyl-CoA => 4-Hydroxybenzoate. 4-Hydroxybenzoyl-CoA + H2O <=> 4-Hydroxybenzoate + CoA (R01301, EC 3.1.2.23). Catalysed by 4-hydroxybenzoyl-CoA thioesterase: AA2016_5727.
  2-Polyprenyl-6-methoxyphenol + Oxygen <=> 2-Polyprenyl-6-methoxy-1,4-benzoquinone + H2O (R08773, EC 1.14.13.-). Catalysed by 2-octaprenyl-6-methoxyphenol hydroxylase: AA2016_1014, AA2016_3695.
  2-Polyprenyl-6-methoxy-1,4-benzoquinone + S-Adenosyl-L-methionine <=> 2-Polyprenyl-3-methyl-6-methoxy-1,4-benzoquinone + S-Adenosyl-L-homocysteine (R08774). Catalysed by demethylmenaquinone methyltransferase / 2-methoxy-6-polyprenyl-1,4-benzoquinol methylase: AA2016_0120.

Other genes on the map:
  AA2016_5019: Putative lipid carrier protein-like protein [K24843]

Name of this pathway: Ubiquinone and other terpenoid-quinone biosynthesis - Aminobacter aminovorans
KEGG pathway aak00130
Class: Metabolism > Metabolism of cofactors and vitamins

Ubiquinone (UQ), also called coenzyme Q, and plastoquinone (PQ) are electron carriers in oxidative phosphorylation and photosynthesis, respectively. The quinoid nucleus of ubiquinone is derived from the shikimate pathway; 4-hydroxybenzoate is directly formed from chorismate in bacteria, while it can be formed from either chorismate or tyrosine in yeast. The following biosynthesis of terpenoid moiety involves reactions of prenylation, decarboxylation, and three hydroxylations alternating with three methylations. The order of these reactions are somewhat different between bacteria and yeast. Phylloquinone (vitamin K1), menaquinone (vitamin K2), and tocopherol (vitamin E) are fat-soluble vitamins. Phylloquinone is a compound present in all photosynthetic plants serving as a cofactor for photosystem I-mediated electron transport. Menaquinone is an obligatory component of the electron-transfer pathway in bacteria.
